L-homocysteine biosynthesis in Actibacterium atlanticum

Class: Amino-acid biosynthesis. Proteins placed by automatic annotation (unreviewed entries).

Sub-pathway: L-homocysteine from S-adenosyl-L-homocysteine
Step 1 of 1: adenosylhomocysteinase (EC 3.13.2.1). Genes: ahcY (ATO10_06471, A0A058ZMW1)
  S-adenosyl-L-homocysteine + H2O = L-homocysteine + adenosine [RHEA:21708]
